Pathway: Ubiquinone and other terpenoid-quinone biosynthesis - Xenorhabdus nematophila ATCC 19061
KEGG pathway xne00130
Organism: Xenorhabdus nematophila ATCC 19061 (Prokaryotes > Bacteria > Enterobacteria > Xenorhabdus)
Derived from the reference map by orthology, which does not show that the pathway is active here.
Class: Metabolism > Metabolism of cofactors and vitamins

Menaquinone biosynthesis, chorismate (+ polyprenyl-PP) => menaquinol (module M00116, complete in this genome)
Step 1: Chorismate <=> Isochorismate (R01717, EC 5.4.4.2). Catalysed by menaquinone-specific isochorismate synthase: menF (XNC1_2842).
Step 2: Isochorismate => 2-Succinyl-5-enolpyruvyl-6-hydroxy-3-cyclohexene-1-carboxylate. Isochorismate + 2-Oxoglutarate <=> 2-Succinyl-5-enolpyruvyl-6-hydroxy-3-cyclohexene-1-carboxylate + CO2 (R08165, EC 2.2.1.9). Catalysed by 2-succinyl-5-enolpyruvyl-6-hydroxy-3-cyclohexene-1-carboxylate synthase: menD (XNC1_2845).
Step 3: 2-Succinyl-5-enolpyruvyl-6-hydroxy-3-cyclohexene-1-carboxylate => (1R,6R)-6-Hydroxy-2-succinylcyclohexa-2,4-diene-1-carboxylate. 2-Succinyl-5-enolpyruvyl-6-hydroxy-3-cyclohexene-1-carboxylate <=> (1R,6R)-6-Hydroxy-2-succinylcyclohexa-2,4-diene-1-carboxylate + Pyruvate (R08166, EC 4.2.99.20). Catalysed by 2-succinyl-6-hydroxy-2,4-cyclohexadiene-1-carboxylate synthase: yfbB (XNC1_2846).
Step 4: (1R,6R)-6-Hydroxy-2-succinylcyclohexa-2,4-diene-1-carboxylate => 2-Succinylbenzoate. 2-Succinylbenzoate + H2O <=> (1R,6R)-6-Hydroxy-2-succinylcyclohexa-2,4-diene-1-carboxylate (R04031, EC 4.2.1.113). Catalysed by o-succinylbenzoate synthase: menC (XNC1_2848).
Step 5: 2-Succinylbenzoate => 2-Succinylbenzoyl-CoA. ATP + 2-Succinylbenzoate + CoA <=> AMP + Diphosphate + 2-Succinylbenzoyl-CoA (R04030, EC 6.2.1.26). Catalysed by o-succinylbenzoate---CoA ligase: menE (XNC1_2849).
Step 6: 2-Succinylbenzoyl-CoA <=> 1,4-Dihydroxy-2-naphthoyl-CoA. 2-Succinylbenzoyl-CoA <=> 1,4-Dihydroxy-2-naphthoyl-CoA + H2O (R07263, EC 4.1.3.36). Catalysed by naphthoate synthase: menB (XNC1_2847).
Step 7: 1,4-Dihydroxy-2-naphthoyl-CoA => 1,4-Dihydroxy-2-naphthoate. 1,4-Dihydroxy-2-naphthoyl-CoA + H2O <=> 1,4-Dihydroxy-2-naphthoate + CoA (R07262, EC 3.1.2.28). Catalysed by 1,4-dihydroxy-2-naphthoyl-CoA hydrolase: XNC1_1865.
Step 8: 1,4-Dihydroxy-2-naphthoate + all-trans-Polyprenyl diphosphate => Demethylmenaquinol. all-trans-Polyprenyl diphosphate + 1,4-Dihydroxy-2-naphthoate <=> Demethylmenaquinol + Diphosphate + CO2 (R10757, EC 2.5.1.74). Catalysed by 1,4-dihydroxy-2-naphthoate polyprenyltransferase: menA (XNC1_0218).
Step 9: Demethylmenaquinol => Menaquinol. Demethylmenaquinol + S-Adenosyl-L-methionine <=> Menaquinol + S-Adenosyl-L-homocysteine (R09736, EC 2.1.1.163). Catalysed by demethylmenaquinone methyltransferase / 2-methoxy-6-polyprenyl-1,4-benzoquinol methylase: ubiE (XNC1_3886).

Ubiquinone biosynthesis, prokaryotes, chorismate (+ polyprenyl-PP) => ubiquinol (module M00117, complete in this genome)
Step 1: Chorismate <=> 4-Hydroxybenzoate. 4-Hydroxybenzoate + Pyruvate <=> Chorismate (R01302, EC 4.1.3.40). Catalysed by chorismate lyase: ubiC (XNC1_3939).
Step 2: 4-Hydroxybenzoate + all-trans-Polyprenyl diphosphate => 4-Hydroxy-3-polyprenylbenzoate. all-trans-Polyprenyl diphosphate + 4-Hydroxybenzoate <=> 4-Hydroxy-3-polyprenylbenzoate + Diphosphate (R05000, EC 2.5.1.39). Catalysed by 4-hydroxybenzoate polyprenyltransferase: ubiA (XNC1_3938).
Step 3: 4-Hydroxy-3-polyprenylbenzoate => 2-Polyprenylphenol. 2-Polyprenylphenol + CO2 <=> 4-Hydroxy-3-polyprenylbenzoate (R04985, EC 4.1.1.98). Catalysed by 4-hydroxy-3-polyprenylbenzoate decarboxylase: ubiD (XNC1_3878); flavin prenyltransferase: ubiX (XNC1_3159).
Step 4: 2-Polyprenylphenol => 2-Polyprenyl-6-hydroxyphenol. 2-Polyprenylphenol + NADPH + H+ + Oxygen <=> 2-Polyprenyl-6-hydroxyphenol + NADP+ + H2O (R08768, EC 1.14.13.240). Catalysed by 2-polyprenylphenol 6-hydroxylase: visC (XNC1_1107).
Step 5: 2-Polyprenyl-6-hydroxyphenol => 2-Polyprenyl-6-methoxyphenol. 2-Polyprenyl-6-hydroxyphenol + S-Adenosyl-L-methionine <=> 2-Polyprenyl-6-methoxyphenol + S-Adenosyl-L-homocysteine (R08769, EC 2.1.1.222). Catalysed by 2-polyprenyl-6-hydroxyphenyl methylase / 3-demethylubiquinone-9 3-methyltransferase: ubiG (XNC1_2856).
Step 6: 2-Polyprenyl-6-methoxyphenol => 2-Methoxy-6-all-trans-polyprenyl-1,4-benzoquinol. 2-Polyprenyl-6-methoxyphenol + Oxygen <=> 2-Methoxy-6-all-trans-polyprenyl-1,4-benzoquinol + H2O (R12658, EC 1.14.13.-). Catalysed by 2-octaprenyl-6-methoxyphenol hydroxylase: ubiH (XNC1_1106).
Step 7: 2-Methoxy-6-all-trans-polyprenyl-1,4-benzoquinol => 5-Methoxy-2-methyl-3-(all-trans-polyprenyl)benzene-1,4-diol. S-Adenosyl-L-methionine + 2-Methoxy-6-all-trans-polyprenyl-1,4-benzoquinol <=> S-Adenosyl-L-homocysteine + 5-Methoxy-2-methyl-3-(all-trans-polyprenyl)benzene-1,4-diol (R09737, EC 2.1.1.201). Catalysed by demethylmenaquinone methyltransferase / 2-methoxy-6-polyprenyl-1,4-benzoquinol methylase: ubiE.
Step 8: 5-Methoxy-2-methyl-3-(all-trans-polyprenyl)benzene-1,4-diol => 3-Demethylubiquinol. 5-Methoxy-2-methyl-3-(all-trans-polyprenyl)benzene-1,4-diol + Reduced acceptor + Oxygen <=> 3-Demethylubiquinol + Acceptor + H2O (R12067, EC 1.14.99.60). Catalysed by 3-demethoxyubiquinol 3-hydroxylase: ubiF (XNC1_1348).
Step 9: 3-Demethylubiquinol => Ubiquinol. S-Adenosyl-L-methionine + 3-Demethylubiquinol <=> S-Adenosyl-L-homocysteine + Ubiquinol (R12657, EC 2.1.1.64). Catalysed by 2-polyprenyl-6-hydroxyphenyl methylase / 3-demethylubiquinone-9 3-methyltransferase: ubiG.

Further reactions
Phylloquinone => Phylloquinol. Phylloquinone + NADH + H+ <=> Phylloquinol + NAD+ (R03816, EC 1.6.5.2). Catalysed by NAD(P)H dehydrogenase (quinone): XNC1_0071.
Links 2-Polyprenyl-3-methyl-6-methoxy-1,4-benzoquinone and 2-Polyprenyl-3-methyl-5-hydroxy-6-methoxy-1,4-benzoquinone. 2-Polyprenyl-3-methyl-6-methoxy-1,4-benzoquinone + Reduced acceptor + Oxygen <=> 2-Polyprenyl-3-methyl-5-hydroxy-6-methoxy-1,4-benzoquinone + Acceptor + H2O (R08775, EC 1.14.13.-). Catalysed by 3-demethoxyubiquinol 3-hydroxylase: ubiF.
Menaquinone => Menaquinol. Menaquinone + H+ + NADH <=> Menaquinol + NAD+ (R02964, EC 1.6.5.2). Catalysed by NAD(P)H dehydrogenase (quinone): XNC1_0071.
2-Polyprenyl-6-methoxyphenol + Oxygen <=> 2-Polyprenyl-6-methoxy-1,4-benzoquinone + H2O (R08773, EC 1.14.13.-). Catalysed by 2-octaprenyl-6-methoxyphenol hydroxylase: ubiH.
2-Polyprenyl-6-methoxy-1,4-benzoquinone + S-Adenosyl-L-methionine <=> 2-Polyprenyl-3-methyl-6-methoxy-1,4-benzoquinone + S-Adenosyl-L-homocysteine (R08774). Catalysed by demethylmenaquinone methyltransferase / 2-methoxy-6-polyprenyl-1,4-benzoquinol methylase: ubiE.

Modules complete in this genome
Menaquinone biosynthesis, chorismate (+ polyprenyl-PP) => menaquinol (M00116)
Ubiquinone biosynthesis, prokaryotes, chorismate (+ polyprenyl-PP) => ubiquinol (M00117)
